Organism: Quercus lobata
Source: MapMan bin assignment (PLAZA 5.0)

Genes assigned to this bin (3):
- QL08p038841
- QL08p038913
- QL08p038784

MapMan bin: Solute transport > channels > VIC superfamily > voltage-gated calcium cation channel (TPC)
Identifier: 24.3.2.1
Parent bin: Solute transport > channels > VIC superfamily
